A KEGG organism pathway
Organism: Pseudomonas antarctica (Prokaryotes > Bacteria > other Gammaproteobacteria > Pseudomonas)
Derived from the reference map by orthology, which does not show that the pathway is active here.

## Reaction sequence 1
1. Pyruvate + Thiamin diphosphate => 2-(alpha-Hydroxyethyl)thiamine diphosphate. Pyruvate + Thiamin diphosphate <=> 2-(alpha-Hydroxyethyl)thiamine diphosphate + CO2 (R00014, EC 1.2.4.1). Catalysed by pyruvate dehydrogenase E1 component: A7J50_0449.
2. 2-(alpha-Hydroxyethyl)thiamine diphosphate + Enzyme N6-(lipoyl)lysine <=> [Dihydrolipoyllysine-residue acetyltransferase] S-acetyldihydrolipoyllysine + Thiamin diphosphate (R03270, EC 1.2.4.1). Catalysed by pyruvate dehydrogenase E1 component: A7J50_0449.
3. [Dihydrolipoyllysine-residue acetyltransferase] S-acetyldihydrolipoyllysine => Acetyl-CoA + Enzyme N6-(dihydrolipoyl)lysine. Acetyl-CoA + Enzyme N6-(dihydrolipoyl)lysine <=> CoA + [Dihydrolipoyllysine-residue acetyltransferase] S-acetyldihydrolipoyllysine (R02569, EC 2.3.1.12). Catalysed by pyruvate dehydrogenase E2 component (dihydrolipoyllysine-residue acetyltransferase): A7J50_0448.
Alternative to steps 1-3: Pyruvate => Acetyl-CoA. Pyruvate + CoA + NAD+ <=> Acetyl-CoA + CO2 + NADH + H+ (R00209, EC 1.2.1.104). Catalysed by pyruvate dehydrogenase E1 component: A7J50_0449; dihydrolipoyl dehydrogenase: A7J50_1956, A7J50_3622; pyruvate dehydrogenase E2 component (dihydrolipoyllysine-residue acetyltransferase): A7J50_0448.
4. Enzyme N6-(dihydrolipoyl)lysine <=> Enzyme N6-(lipoyl)lysine. Enzyme N6-(dihydrolipoyl)lysine + NAD+ <=> Enzyme N6-(lipoyl)lysine + NADH + H+ (R07618, EC 1.8.1.4). Catalysed by dihydrolipoyl dehydrogenase: A7J50_1956, A7J50_3622.

## Reaction sequence 2
1. Octanoyl-[acp] => [Lipoyl-carrier protein E2]-N6-octanoyl-L-lysine. Octanoyl-[acp] + Lipoyl-carrier protein E2 <=> [Lipoyl-carrier protein E2]-N6-octanoyl-L-lysine + Acyl-carrier protein (R12427, EC 2.3.1.181). Catalysed by lipoyl(octanoyl) transferase: A7J50_5133.
2. [Lipoyl-carrier protein E2]-N6-octanoyl-L-lysine => Enzyme N6-(dihydrolipoyl)lysine. [Lipoyl-carrier protein E2]-N6-octanoyl-L-lysine + [Fe-S] cluster scaffold protein carrying a [4Fe-4S]2+ cluster + 2 S-Adenosyl-L-methionine + 2 Reduced [2Fe-2S] ferredoxin + 8 H+ <=> Enzyme N6-(dihydrolipoyl)lysine + [Fe-S] cluster scaffold protein + 2 Hydrogen sulfide + 4 Fe2+ + 2 L-Methionine + 2 5'-Deoxyadenosine + 2 Oxidized [2Fe-2S] ferredoxin (R12423, EC 2.8.1.8). Catalysed by lipoyl synthase: A7J50_5132.
3. From the substrate of step 1: Octanoyl-[acp] => [Glycine cleavage system H]-N6-octanoyl-L-lysine. Octanoyl-[acp] + Glycine cleavage system H <=> [Glycine cleavage system H]-N6-octanoyl-L-lysine + Acyl-carrier protein (R12428, EC 2.3.1.181). Catalysed by lipoyl(octanoyl) transferase: A7J50_5133.
4. [Glycine cleavage system H]-N6-octanoyl-L-lysine => Dihydrolipoylprotein. [Glycine cleavage system H]-N6-octanoyl-L-lysine + [Fe-S] cluster scaffold protein carrying a [4Fe-4S]2+ cluster + 2 S-Adenosyl-L-methionine + 2 Reduced [2Fe-2S] ferredoxin + 8 H+ <=> Dihydrolipoylprotein + [Fe-S] cluster scaffold protein + 2 Hydrogen sulfide + 4 Fe2+ + 2 L-Methionine + 2 5'-Deoxyadenosine + 2 Oxidized [2Fe-2S] ferredoxin (R12424, EC 2.8.1.8). Catalysed by lipoyl synthase: A7J50_5132.

## Reaction sequence 3
1. Glycine + Lipoylprotein <=> [Protein]-S8-aminomethyldihydrolipoyllysine + CO2 (R03425, EC 1.4.4.2). Catalysed by glycine cleavage system P protein (glycine dehydrogenase): A7J50_4659.
2. [Protein]-S8-aminomethyldihydrolipoyllysine + Tetrahydrofolate <=> Dihydrolipoylprotein + 5,10-Methylenetetrahydrofolate + Ammonia (R04125, EC 2.1.2.10). Catalysed by glycine cleavage system T protein (aminomethyltransferase): A7J50_4661, A7J50_5605.
3. Dihydrolipoylprotein <=> Lipoylprotein. Dihydrolipoylprotein + NAD+ <=> Lipoylprotein + NADH + H+ (R03815, EC 1.8.1.4). Catalysed by dihydrolipoyl dehydrogenase: A7J50_1956, A7J50_3622.
4. From the substrate of step 2: Glycine + Tetrahydrofolate => Ammonia + 5,10-Methylenetetrahydrofolate. Glycine + Tetrahydrofolate + NAD+ <=> 5,10-Methylenetetrahydrofolate + Ammonia + CO2 + NADH + H+ (R01221, EC 1.4.1.27). Catalysed by glycine cleavage system P protein (glycine dehydrogenase): A7J50_4659; dihydrolipoyl dehydrogenase: A7J50_1956, A7J50_3622; glycine cleavage system T protein (aminomethyltransferase): A7J50_4661, A7J50_5605; glycine cleavage system H protein: A7J50_4658, A7J50_5604.

## Further reactions
Links Enzyme N6-(dihydrolipoyl)lysine + 2-Methylpropanoyl-CoA and [Dihydrolipoyllysine-residue (2-methylpropanoyl)transferase] S-(2-methylpropanoyl)dihydrolipoyllysine. 2-Methylpropanoyl-CoA + Enzyme N6-(dihydrolipoyl)lysine <=> CoA + [Dihydrolipoyllysine-residue (2-methylpropanoyl)transferase] S-(2-methylpropanoyl)dihydrolipoyllysine (R02662, EC 2.3.1.168). Catalysed by 2-oxoisovalerate dehydrogenase E2 component (dihydrolipoyl transacylase): A7J50_3621.
Links Enzyme N6-(dihydrolipoyl)lysine + (S)-2-Methylbutanoyl-CoA and [Dihydrolipoyllysine-residue (2-methylpropanoyl)transferase] S-(2-methylbutanoyl)dihydrolipoyllysine. (S)-2-Methylbutanoyl-CoA + Enzyme N6-(dihydrolipoyl)lysine <=> CoA + [Dihydrolipoyllysine-residue (2-methylpropanoyl)transferase] S-(2-methylbutanoyl)dihydrolipoyllysine (R03174, EC 2.3.1.168). Catalysed by 2-oxoisovalerate dehydrogenase E2 component (dihydrolipoyl transacylase): A7J50_3621.
Links Enzyme N6-(dihydrolipoyl)lysine + 3-Methylbutanoyl-CoA and [Dihydrolipoyllysine-residue (2-methylpropanoyl)transferase] S-(3-methylbutanoyl)dihydrolipoyllysine. 3-Methylbutanoyl-CoA + Enzyme N6-(dihydrolipoyl)lysine <=> CoA + [Dihydrolipoyllysine-residue (2-methylpropanoyl)transferase] S-(3-methylbutanoyl)dihydrolipoyllysine (R04097, EC 2.3.1.168). Catalysed by 2-oxoisovalerate dehydrogenase E2 component (dihydrolipoyl transacylase): A7J50_3621.
2-Oxoglutarate + Thiamin diphosphate => 3-Carboxy-1-hydroxypropyl-ThPP. 2-Oxoglutarate + Thiamin diphosphate <=> 3-Carboxy-1-hydroxypropyl-ThPP + CO2 (R00621, EC 1.2.4.2). Catalysed by 2-oxoglutarate dehydrogenase E1 component: A7J50_1954.
3-Carboxy-1-hydroxypropyl-ThPP + Enzyme N6-(lipoyl)lysine <=> [Dihydrolipoyllysine-residue succinyltransferase] S-succinyldihydrolipoyllysine + Thiamin diphosphate (R03316, EC 1.2.4.2). Catalysed by 2-oxoglutarate dehydrogenase E1 component: A7J50_1954.
Links Thiamin diphosphate + 3-Methyl-2-oxobutanoic acid and 2-Methyl-1-hydroxypropyl-ThPP. 3-Methyl-2-oxobutanoic acid + Thiamin diphosphate <=> 2-Methyl-1-hydroxypropyl-ThPP + CO2 (R07599, EC 1.2.4.4). Catalysed by 2-oxoisovalerate dehydrogenase E1 component subunit alpha: A7J50_3619; 2-oxoisovalerate dehydrogenase E1 component subunit beta: A7J50_3620.
Links 2-Methyl-1-hydroxypropyl-ThPP + Enzyme N6-(lipoyl)lysine and Thiamin diphosphate + [Dihydrolipoyllysine-residue (2-methylpropanoyl)transferase] S-(2-methylpropanoyl)dihydrolipoyllysine. 2-Methyl-1-hydroxypropyl-ThPP + Enzyme N6-(lipoyl)lysine <=> [Dihydrolipoyllysine-residue (2-methylpropanoyl)transferase] S-(2-methylpropanoyl)dihydrolipoyllysine + Thiamin diphosphate (R07600, EC 1.2.4.4). Catalysed by 2-oxoisovalerate dehydrogenase E1 component subunit alpha: A7J50_3619; 2-oxoisovalerate dehydrogenase E1 component subunit beta: A7J50_3620.
Links Thiamin diphosphate + 4-Methyl-2-oxopentanoate and 3-Methyl-1-hydroxybutyl-ThPP. 4-Methyl-2-oxopentanoate + Thiamin diphosphate <=> 3-Methyl-1-hydroxybutyl-ThPP + CO2 (R07601, EC 1.2.4.4). Catalysed by 2-oxoisovalerate dehydrogenase E1 component subunit alpha: A7J50_3619; 2-oxoisovalerate dehydrogenase E1 component subunit beta: A7J50_3620.
Links 3-Methyl-1-hydroxybutyl-ThPP + Enzyme N6-(lipoyl)lysine and Thiamin diphosphate + [Dihydrolipoyllysine-residue (2-methylpropanoyl)transferase] S-(3-methylbutanoyl)dihydrolipoyllysine. 3-Methyl-1-hydroxybutyl-ThPP + Enzyme N6-(lipoyl)lysine <=> [Dihydrolipoyllysine-residue (2-methylpropanoyl)transferase] S-(3-methylbutanoyl)dihydrolipoyllysine + Thiamin diphosphate (R07602, EC 1.2.4.4). Catalysed by 2-oxoisovalerate dehydrogenase E1 component subunit alpha: A7J50_3619; 2-oxoisovalerate dehydrogenase E1 component subunit beta: A7J50_3620.
Links Thiamin diphosphate + (S)-3-Methyl-2-oxopentanoic acid and 2-Methyl-1-hydroxybutyl-ThPP. (S)-3-Methyl-2-oxopentanoic acid + Thiamin diphosphate <=> 2-Methyl-1-hydroxybutyl-ThPP + CO2 (R07603, EC 1.2.4.4). Catalysed by 2-oxoisovalerate dehydrogenase E1 component subunit alpha: A7J50_3619; 2-oxoisovalerate dehydrogenase E1 component subunit beta: A7J50_3620.
Links 2-Methyl-1-hydroxybutyl-ThPP + Enzyme N6-(lipoyl)lysine and Thiamin diphosphate + [Dihydrolipoyllysine-residue (2-methylpropanoyl)transferase] S-(2-methylbutanoyl)dihydrolipoyllysine. 2-Methyl-1-hydroxybutyl-ThPP + Enzyme N6-(lipoyl)lysine <=> [Dihydrolipoyllysine-residue (2-methylpropanoyl)transferase] S-(2-methylbutanoyl)dihydrolipoyllysine + Thiamin diphosphate (R07604, EC 1.2.4.4). Catalysed by 2-oxoisovalerate dehydrogenase E1 component subunit alpha: A7J50_3619; 2-oxoisovalerate dehydrogenase E1 component subunit beta: A7J50_3620.
[Dihydrolipoyllysine-residue succinyltransferase] S-glutaryldihydrolipoyllysine => Enzyme N6-(dihydrolipoyl)lysine + Glutaryl-CoA. Glutaryl-CoA + Enzyme N6-(dihydrolipoyl)lysine <=> CoA + [Dihydrolipoyllysine-residue succinyltransferase] S-glutaryldihydrolipoyllysine (R02571, EC 2.3.1.61). Catalysed by 2-oxoglutarate dehydrogenase E2 component (dihydrolipoamide succinyltransferase): A7J50_1955.
[Dihydrolipoyllysine-residue succinyltransferase] S-succinyldihydrolipoyllysine => Succinyl-CoA + Enzyme N6-(dihydrolipoyl)lysine. Succinyl-CoA + Enzyme N6-(dihydrolipoyl)lysine <=> CoA + [Dihydrolipoyllysine-residue succinyltransferase] S-succinyldihydrolipoyllysine (R02570, EC 2.3.1.61). Catalysed by 2-oxoglutarate dehydrogenase E2 component (dihydrolipoamide succinyltransferase): A7J50_1955.

## Compounds on the reference map, across all species
CO2; Ammonia; Pyruvate; Acetyl-CoA; 2-Oxoglutarate; Glycine; Thiamin diphosphate; Succinyl-CoA; Tetrahydrofolate; 3-Methyl-2-oxobutanoic acid; 5,10-Methylenetetrahydrofolate; 4-Methyl-2-oxopentanoate; 2-Oxoadipate; Glutaryl-CoA; 2-Methylpropanoyl-CoA; (S)-3-Methyl-2-oxopentanoic acid; [Protein]-S8-aminomethyldihydrolipoyllysine; Octanoyl-CoA; Lipoylprotein; Dihydrolipoate; 3-Methylbutanoyl-CoA; Dihydrolipoylprotein; 2-(alpha-Hydroxyethyl)thiamine diphosphate; 3-Carboxy-1-hydroxypropyl-ThPP; Octanoyl-[acp]; [Dihydrolipoyllysine-residue succinyltransferase] S-glutaryldihydrolipoyllysine; Octanoic acid; Enzyme N6-(lipoyl)lysine; Enzyme N6-(dihydrolipoyl)lysine; 3-Methyl-1-hydroxybutyl-ThPP; [Dihydrolipoyllysine-residue (2-methylpropanoyl)transferase] S-(3-methylbutanoyl)dihydrolipoyllysine; 2-Methyl-1-hydroxypropyl-ThPP; [Dihydrolipoyllysine-residue (2-methylpropanoyl)transferase] S-(2-methylpropanoyl)dihydrolipoyllysine; 2-Methyl-1-hydroxybutyl-ThPP; [Dihydrolipoyllysine-residue (2-methylpropanoyl)transferase] S-(2-methylbutanoyl)dihydrolipoyllysine; (S)-2-Methylbutanoyl-CoA; Lipoyl-AMP; (R)-Lipoate; [Dihydrolipoyllysine-residue succinyltransferase] S-succinyldihydrolipoyllysine; [Dihydrolipoyllysine-residue acetyltransferase] S-acetyldihydrolipoyllysine; [Glycine cleavage system H]-N6-octanoyl-L-lysine; [Lipoyl-carrier protein E2]-N6-octanoyl-L-lysine; Dihydrolipoyl-AMP; 4-Carboxy-1-hydroxybutyryl-ThPP

This pathway is Lipoic acid metabolism - Pseudomonas antarctica.
KEGG pathway panr00785
Class: Metabolism > Metabolism of cofactors and vitamins

## Modules complete in this genome
Glycine cleavage system (M00621)
Pyruvate oxidation, pyruvate => acetyl-CoA (M00307)
Lipoic acid biosynthesis, plants and bacteria, octanoyl-ACP => dihydrolipoyl-E2/H (M00881)

## Related pathways
Citrate cycle (TCA cycle); Fatty acid biosynthesis; Glycine, serine and threonine metabolism; Valine, leucine and isoleucine degradation; Lysine degradation; Pyruvate metabolism
